S-adenosylmethioninamine biosynthesis in Neolamprologus brichardi

Class: Amine and polyamine biosynthesis. Proteins placed by automatic annotation (unreviewed entries).

Sub-pathway: S-adenosylmethioninamine from S-adenosyl-L-methionine
Step 1 of 1: adenosylmethionine decarboxylase (EC 4.1.1.50). Genes: ENSNBRG00000011045.1 (A0A3Q4GYF5)
  S-adenosyl-L-methionine + H(+) = S-adenosyl 3-(methylsulfanyl)propylamine + CO2 [RHEA:15981]
